One subsystem of EMBL GEMs Jonesia denitrificans DSM 20603, a genome-scale metabolic model of Jonesia denitrificans DSM 20603: 15 reactions and 10 genes.
The model file names no subsystems; reactions are grouped by the subsystem or pathway that their identifiers have in BiGG, VMH, KEGG or MetaCyc, so a group may be only a fragment of its pathway.

reaction | equation | compartment | EC | gene rule | PMID
Acetolactate synthase | H+ + 2 Pyruvate -> (S)-2-Acetolactate + CO2 | cytosol | 2.2.1.6 | WP_015771983.1 and WP_015771984.1 | -
Ketol-acid reductoisomerase (2,3-dihydroxy-3-methylbutanoate) | (R)-2,3-Dihydroxy-3-methylbutanoate + NADP+ <-> (S)-2-Acetolactate + H+ + NADPH | cytosol | 1.1.1.86 | WP_015771982.1 | -
Dihydroxy-acid dehydratase (2,3-dihydroxy-3-methylbutanoate) | (R)-2,3-Dihydroxy-3-methylbutanoate -> 3-Methyl-2-oxobutanoate + H2O | cytosol | 4.2.1.9 | WP_015771985.1 or WP_041287904.1 | -
2-isopropylmalate synthase | 3-Methyl-2-oxobutanoate + Acetyl-CoA + H2O -> 3-Carboxy-3-hydroxy-4-methylpentanoate + CoA + H+ | cytosol | 2.3.3.13 | WP_015771816.1 or WP_015771976.1 | -
2-isopropylmalate hydratase | 2-Isopropylmaleate + H2O <-> 3-Carboxy-3-hydroxy-4-methylpentanoate | cytosol | 4.2.1.33 | - | -
Valine transaminase | 2-Oxoglutarate + L-Valine <-> 3-Methyl-2-oxobutanoate + L-Glutamate | cytosol | 2.6.1.6 | WP_015771977.1 | -
Isoleucine transaminase | 2-Oxoglutarate + L-Isoleucine <-> (S)-3-Methyl-2-oxopentanoate + L-Glutamate | cytosol | 2.6.1.42 | WP_015771977.1 | -
Leucine transaminase | 2-Oxoglutarate + L-Leucine <-> 4-Methyl-2-oxopentanoate + L-Glutamate | cytosol | 2.6.1.67 | WP_015771977.1 | -
3-isopropylmalate dehydrogenase | 3-Carboxy-2-hydroxy-4-methylpentanoate + NAD+ -> 3-Carboxy-4-methyl-2-oxopentanoate + H+ + NADH | cytosol | 1.1.1.85 | WP_015771978.1 | -
2-Oxo-4-methyl-3-carboxypentanoate decarboxylation | 3-Carboxy-4-methyl-2-oxopentanoate + H+ -> 4-Methyl-2-oxopentanoate + CO2 | cytosol | 1.1.1.85 | none (spontaneous) | -
3-isopropylmalate dehydratase | 3-Carboxy-2-hydroxy-4-methylpentanoate <-> 2-Isopropylmaleate + H2O | cytosol | 4.2.1.33 | - | -
L-threonine deaminase | L-Threonine -> 2-Oxobutanoate + Ammonium | cytosol | 4.3.1.19 | WP_015772165.1 | -
2-aceto-2-hydroxybutanoate synthase | 2-Oxobutanoate + H+ + Pyruvate -> (S)-2-Aceto-2-hydroxybutanoate + CO2 | cytosol | 2.2.1.6 | - | -
Ketol-acid reductoisomerase (2-Acetolactate) | (S)-2-Aceto-2-hydroxybutanoate + H+ + NADPH <-> (R)-2,3-Dihydroxy-3-methylpentanoate + NADP+ | cytosol | 1.1.1.86 | WP_015771982.1 | -
Dihydroxy-acid dehydratase (2,3-dihydroxy-3-methylpentanoate) | (R)-2,3-Dihydroxy-3-methylpentanoate -> (S)-3-Methyl-2-oxopentanoate + H2O | cytosol | 4.2.1.9 | WP_041287904.1 | -

Genes: WP_015771983.1, WP_015771984.1, WP_015771985.1, WP_041287904.1, WP_015771977.1, WP_015771978.1, WP_015771816.1, WP_015771976.1, WP_015771982.1, WP_015772165.1

Subsystem: Valine, leucine, and isoleucine metabolism